Cobalamin transport and metabolism - Burkholderia mayonis
KEGG pathway buu04980
Organism: Burkholderia mayonis (Prokaryotes > Bacteria > Betaproteobacteria > Burkholderia)
Derived from the reference map by orthology, which does not show that the pathway is active here.
Class: Organismal Systems > Digestive system

## Interactions and regulation (reference wiring, genes placed by orthology)
- WS70_03500 [MMAB] activates Cob(II)alamin by binding.

## Genes
- WS70_03500: cobalamin adenosyltransferase [K00798; EC 2.5.1.17]
- WS70_15510: 5-methyltetrahydrofolate--homocysteine methyltransferase [K00548; EC 2.1.1.13]
- WS70_15515: methionine synthase [K00548; EC 2.1.1.13]
